Thiamine diphosphate biosynthesis in Noviherbaspirillum autotrophicum

Class: Cofactor biosynthesis. Proteins placed by automatic annotation (unreviewed entries).

Sub-pathway: thiamine phosphate from 4-amino-2-methyl-5-diphosphomethylpyrimidine and 4-methyl-5-(2-phosphoethyl)-thiazole
Step 1 of 1: thiamine phosphate synthase (EC 2.5.1.3). Genes: thiE (TSA66_10825, A0A0C2BMF4)
  2-[(2R,5Z)-2-carboxy-4-methylthiazol-5(2H)-ylidene]ethyl phosphate + 4-amino-2-methyl-5-(diphosphooxymethyl)pyrimidine + 2 H(+) = thiamine phosphate + CO2 + diphosphate [RHEA:47844]
  2-(2-carboxy-4-methylthiazol-5-yl)ethyl phosphate + 4-amino-2-methyl-5-(diphosphooxymethyl)pyrimidine + 2 H(+) = thiamine phosphate + CO2 + diphosphate [RHEA:47848]
  4-methyl-5-(2-phosphooxyethyl)-thiazole + 4-amino-2-methyl-5-(diphosphooxymethyl)pyrimidine + H(+) = thiamine phosphate + diphosphate [RHEA:22328]

Sub-pathway: thiamine diphosphate from thiamine phosphate
Step 1 of 1: thiamine-phosphate kinase (EC 2.7.4.16). Genes: thiL (TSA66_21775, A0A0C2BS30)
  thiamine phosphate + ATP = thiamine diphosphate + ADP [RHEA:15913]

Not placed at a step:
Member: phosphomethylpyrimidine synthase (EC 4.1.99.17). Genes: thiC (TSA66_10805, A0A0C2BIY1)
  5-amino-1-(5-phospho-beta-D-ribosyl)imidazole + S-adenosyl-L-methionine = 4-amino-2-methyl-5-(phosphooxymethyl)pyrimidine + CO + 5'-deoxyadenosine + formate + L-methionine + 3 H(+) [RHEA:24840]
Member: thiazole synthase (EC 2.8.1.10). Genes: thiG (TSA66_10815, A0A0C1YL01)
  [ThiS sulfur-carrier protein]-C-terminal-Gly-aminoethanethioate + 2-iminoacetate + 1-deoxy-D-xylulose 5-phosphate = [ThiS sulfur-carrier protein]-C-terminal Gly-Gly + 2-[(2R,5Z)-2-carboxy-4-methylthiazol-5(2H)-ylidene]ethyl phosphate + 2 H2O + H(+) [RHEA:26297]
Other members. Genes: TSA66_10820 (A0A0C1Y293), TSA66_10135 (A0A0C1YKR3)
